A KEGG organism pathway
Organism: Devosia rhizosphaerae (Prokaryotes > Bacteria > Alphaproteobacteria > Devosia)
The steps and any description are KEGG's general ones. This genome's genes are matched to them by orthology.
Only part of this genome's gene assignments is listed here.

## Reactions
- 5-Aminopentanoate <=> 5-Oxopentanoate. 5-Aminopentanoate + 2-Oxoglutarate <=> 5-Oxopentanoate + L-Glutamate (R02274, EC 2.6.1.48). Catalysed by 4-aminobutyrate aminotransferase / (S)-3-amino-2-methylpropionate transaminase / 5-aminovalerate transaminase: gabT (QOV41_19125).
- [Dihydrolipoyllysine-residue succinyltransferase] S-glutaryldihydrolipoyllysine => Glutaryl-CoA. Glutaryl-CoA + Enzyme N6-(dihydrolipoyl)lysine <=> CoA + [Dihydrolipoyllysine-residue succinyltransferase] S-glutaryldihydrolipoyllysine (R02571, EC 2.3.1.61). Catalysed by 2-oxoglutarate dehydrogenase E2 component (dihydrolipoamide succinyltransferase): odhB (QOV41_05230).
- Enzyme N6-(dihydrolipoyl)lysine => Enzyme N6-(lipoyl)lysine. Enzyme N6-(dihydrolipoyl)lysine + NAD+ <=> Enzyme N6-(lipoyl)lysine + NADH + H+ (R07618, EC 1.8.1.4). Catalysed by dihydrolipoyl dehydrogenase: lpdA (QOV41_05240), lpdA (QOV41_11130).

This pathway is Lysine degradation - Devosia rhizosphaerae.
KEGG pathway dri00310
Class: Metabolism > Amino acid metabolism
